Glycogen biosynthesis in Terrimesophilobacter mesophilus

Class: Glycan biosynthesis. Proteins placed by automatic annotation (unreviewed entries).

Member: glucose-1-phosphate adenylyltransferase (EC 2.7.7.27). Genes: glgC (E3N84_01445, A0A4R8V8Q7)
  alpha-D-glucose 1-phosphate + ATP + H(+) = ADP-alpha-D-glucose + diphosphate [RHEA:12120]
Member: maltokinase (EC 2.7.1.175). Genes: E3N84_08880 (A0A4R8VB14)
  D-maltose + ATP = alpha-maltose 1-phosphate + ADP + H(+) [RHEA:31915]
Other members. Genes: glgB (E3N84_04035, A0A4R8V832)
